Organism: Gallus gallus. Proteins placed by automatic annotation (unreviewed entries).

Other members. Genes: SOCS4 (B2WUP0), SOCS5 (B2WUP1), SOCS6 (B2WUP2), SOCS7 (B2WUP3), B6RCQ2, B6RCQ3, RCJMB04_30i22 (Q5F372), RCJMB04_24b7 (Q5F3B0), RCJMB04_7e18 (Q5F3T8), RCJMB04_3l19 (Q5F427), RCJMB04_3l2 (Q5F429), RCJMB04_35f9 (Q5ZHM6), RCJMB04_32b17 (Q5ZHY6), RCJMB04_27g5 (Q5ZIE7), RCJMB04_24j13 (Q5ZIP0), RCJMB04_18g24 (Q5ZJG2), RCJMB04_11c15 (Q5ZKF7), RCJMB04_3f23 (Q5ZM24), Q6J211, SOCS2 (Q8AYA6), Q8JHZ7, Q8QG68, Q8QGJ2, cDtx2 (Q9IAK2), MKRN1 (Q9PTI4), SWiP-1 (Q9W7K9), KEAP1 (A0A160HUW4), Smurf1 (A0A2U8DG24)

Pathway: protein ubiquitination (protein modification) in Gallus gallus.
